A KEGG organism pathway
Organism: Limosilactobacillus panis (Prokaryotes > Bacteria > Bacilli > Limosilactobacillus)
Derived from the reference map by orthology, which does not show that the pathway is active here.

Reactions
  L-Aspartate => 4-Phospho-L-aspartate. ATP + L-Aspartate <=> ADP + 4-Phospho-L-aspartate (R00480, EC 2.7.2.4). Catalysed by aspartate kinase: KZE55_04135.
  Pyruvate + L-Aspartate 4-semialdehyde => (2S,4S)-4-Hydroxy-2,3,4,5-tetrahydrodipicolinate. L-Aspartate 4-semialdehyde + Pyruvate <=> (2S,4S)-4-Hydroxy-2,3,4,5-tetrahydrodipicolinate + H2O (R10147, EC 4.3.3.7). Catalysed by 4-hydroxy-tetrahydrodipicolinate synthase: dapA (KZE55_04155).
  (2S,4S)-4-Hydroxy-2,3,4,5-tetrahydrodipicolinate => 2,3,4,5-Tetrahydrodipicolinate. 2,3,4,5-Tetrahydrodipicolinate + NAD+ + H2O <=> (2S,4S)-4-Hydroxy-2,3,4,5-tetrahydrodipicolinate + NADH + H+ (R04198, EC 1.17.1.8). Catalysed by 4-hydroxy-tetrahydrodipicolinate reductase: dapB (KZE55_04160).
  (2S,4S)-4-Hydroxy-2,3,4,5-tetrahydrodipicolinate => 2,3,4,5-Tetrahydrodipicolinate. 2,3,4,5-Tetrahydrodipicolinate + NADP+ + H2O <=> (2S,4S)-4-Hydroxy-2,3,4,5-tetrahydrodipicolinate + NADPH + H+ (R04199, EC 1.17.1.8). Catalysed by 4-hydroxy-tetrahydrodipicolinate reductase: dapB.

Other genes on the map
  asd (KZE55_09640): aspartate-semialdehyde dehydrogenase [K00133; EC 1.2.1.11]

The pathway described above: Monobactam biosynthesis - Limosilactobacillus panis
KEGG pathway lpas00261
Class: Metabolism > Biosynthesis of other secondary metabolites
